# CCDC146
Organism: Homo sapiens
Evidence: text mining, prediction, high-throughput screens or automatic expansion of pathway diagrams; not curated as such by hand
Identifier: Q8IYE0
Protein name: Coiled-coil domain-containing protein 146

Text-mined or predicted regulation:
1. E2F4 (Transcription factor E2F4) regulates transcription of CCDC146 [HTRIdb, PAZAR, DoRothEA confidence D; PMID 17531812]
2. Transcription factors without a cited paper, each regulates transcription of CCDC146: BRF2 [ReMap, DoRothEA confidence D]; EBF1, SIX5 [ENCODE-proximal]; MITF, STAT1 [PAZAR, DoRothEA confidence D]; NR2C2 [JASPAR, ReMap, DoRothEA confidence C]